One subsystem of EMBL GEMs Legionella geestiana ATCC 49504, a genome-scale metabolic model of Legionella geestiana ATCC 49504: 8 reactions and 3 genes.
The model file names no subsystems; reactions are grouped by the subsystem or pathway that their identifiers have in BiGG, VMH, KEGG or MetaCyc, so a group may be only a fragment of its pathway.

1. 3-hydroxyisobutyryl-CoA hydrolase, EC 3.1.2.4
   H2O + (S)-3-Hydroxyisobutyryl-CoA => CoA + H+ + 3-Hydroxy-2-methylpropanoate  (cytosol)

2. 3-hydroxyisobutyrate dehydrogenase, EC 1.1.1.35
   NAD+ + 3-Hydroxy-2-methylpropanoate => H+ + NADH + (S)-Methylmalonate semialdehyde  (cytosol)
   Genes: WP_028385645.1

3. Acetolactate synthase, EC 2.2.1.6
   H+ + 2 Pyruvate => (S)-2-Acetolactate + CO2  (cytosol)

4. Ketol-acid reductoisomerase (2,3-dihydroxy-3-methylbutanoate), EC 1.1.1.86
   (R)-2,3-Dihydroxy-3-methylbutanoate + NADP+ <=> (S)-2-Acetolactate + H+ + NADPH  (cytosol)

5. Acyl CoA dehydrogenase  isobutyryl CoA, EC 1.3.99.2
   O2 + 2 Isobutyryl-CoA => 2 H2O + 2 2-Methylprop-2-enoyl-CoA  (cytosol)

6. Dihydroxy-acid dehydratase (2,3-dihydroxy-3-methylbutanoate), EC 4.2.1.9
   (R)-2,3-Dihydroxy-3-methylbutanoate => 3-Methyl-2-oxobutanoate + H2O  (cytosol)
   Genes: WP_028386698.1

7. Valine dehydrogenase, EC 1.4.1.23, 1.4.1.9
   H2O + NAD+ + L-Valine <=> 3-Methyl-2-oxobutanoate + H+ + NADH + Ammonium  (cytosol)
   Genes: WP_028387056.1

8. L leucine dehydrogenase, EC 1.4.1.9
   H2O + L-Leucine + NAD+ <=> 4-Methyl-2-oxopentanoate + H+ + NADH + Ammonium  (cytosol)
   Genes: WP_028387056.1

Subsystem: Valine, leucine, and isoleucine metabolism